One subsystem of EMBL GEMs Gordonia shandongensis DSM 45094, a genome-scale metabolic model of Gordonia shandongensis DSM 45094: 10 reactions and 11 genes.
The model file names no subsystems; reactions are grouped by the subsystem or pathway that their identifiers have in BiGG, VMH, KEGG or MetaCyc, so a group may be only a fragment of its pathway.

- ATP + Alpha-D-Ribose 5-phosphate <-> AMP + H+ + 5-Phospho-alpha-D-ribose 1-diphosphate in the cytosol. Phosphoribosylpyrophosphate synthetase (EC 2.7.6.1), encoded by WP_026918698.1.
- ATP + 5-Phospho-alpha-D-ribose 1-diphosphate -> Diphosphate + 1-(5-Phosphoribosyl)-ATP in the cytosol. ATP phosphoribosyltransferase (EC 2.4.2.17), encoded by WP_026917926.1.
- H2O + 1-(5-Phosphoribosyl)-ATP -> H+ + Diphosphate + 1-(5-Phosphoribosyl)-AMP in the cytosol. Phosphoribosyl-ATP pyrophosphatase (EC 3.6.1.31), encoded by WP_026917925.1.
- H2O + 1-(5-Phosphoribosyl)-AMP -> 1-(5-Phosphoribosyl)-5-[(5-phosphoribosylamino)methylideneamino]imidazole-4-carboxamide in the cytosol. Phosphoribosyl-AMP cyclohydrolase (EC 3.5.4.19), encoded by WP_035719721.1.
- 1-(5-Phosphoribosyl)-5-[(5-phosphoribosylamino)methylideneamino]imidazole-4-carboxamide <-> 5-[(5-phospho-1-deoxyribulos-1-ylamino)methylideneamino]-1-(5-phosphoribosyl)imidazole-4-carboxamide in the cytosol. 1-(5-phosphoribosyl)-5-[(5-phosphoribosylamino)methylideneamino)imidazole-4-carboxamide isomerase (EC 5.3.1.16), encoded by WP_026918970.1.
- L-Glutamine + 5-[(5-phospho-1-deoxyribulos-1-ylamino)methylideneamino]-1-(5-phosphoribosyl)imidazole-4-carboxamide -> 5-Amino-1-(5-Phospho-D-ribosyl)imidazole-4-carboxamide + D-erythro-1-(Imidazol-4-yl)glycerol 3-phosphate + L-Glutamate + H+ in the cytosol. Imidazole-glycerol-3-phosphate synthase (EC 4.1.3.-), encoded by WP_026918972.1.
- D-erythro-1-(Imidazol-4-yl)glycerol 3-phosphate -> H2O + 3-(Imidazol-4-yl)-2-oxopropyl phosphate in the cytosol. Imidazoleglycerol-phosphate dehydratase (EC 4.2.1.19), encoded by WP_026918967.1.
- L-Glutamate + 3-(Imidazol-4-yl)-2-oxopropyl phosphate -> 2-Oxoglutarate + L-Histidinol phosphate in the cytosol. Histidinol-phosphate transaminase (EC 2.6.1.9), encoded by WP_026918966.1 or WP_026919506.1 or WP_084638124.1.
- H2O + L-Histidinol phosphate -> L-Histidinol + Phosphate in the cytosol. Histidinol-phosphatase (EC 3.1.3.15), no gene assigned.
- H2O + L-Histidinol + 2 NAD+ -> 3 H+ + L-Histidine + 2 NADH in the cytosol. Histidinol dehydrogenase (EC 1.1.1.23), encoded by WP_026918965.1.

Genes: WP_026917926.1, WP_026918965.1, WP_026918966.1, WP_026919506.1, WP_084638124.1, WP_026918972.1, WP_026918967.1, WP_035719721.1, WP_026917925.1, WP_026918970.1, WP_026918698.1

Subsystem: Histidine metabolism